L-methionine biosynthesis via salvage pathway in Seinonella peptonophila

Class: Amino-acid biosynthesis. Proteins placed by automatic annotation (unreviewed entries).

Sub-pathway: L-methionine from S-methyl-5-thio-alpha-D-ribose 1-phosphate
Step 1 of 6: S-methyl-5-thioribose-1-phosphate isomerase (EC 5.3.1.23). Genes: mtnA (SAMN05444392_10941, A0A1M4ZHQ4)
  5-(methylsulfanyl)-alpha-D-ribose 1-phosphate = 5-(methylsulfanyl)-D-ribulose 1-phosphate [RHEA:19989]
Step 2 of 6: methylthioribulose 1-phosphate dehydratase (EC 4.2.1.109). Genes: mtnB (SAMN05444392_108106, A0A1M4Z8K5)
  5-(methylsulfanyl)-D-ribulose 1-phosphate = 5-methylsulfanyl-2,3-dioxopentyl phosphate + H2O [RHEA:15549]
Step 3 of 6: 2,3-diketo-5-methylthiopentyl-1-phosphate enolase (EC 5.3.2.5). Genes: mtnW (SAMN05444392_108104, A0A1M4Z8F3)
  5-methylsulfanyl-2,3-dioxopentyl phosphate = 2-hydroxy-5-methylsulfanyl-3-oxopent-1-enyl phosphate [RHEA:18769]
Step 4 of 6: 2-hydroxy-3-keto-5-methylthiopentenyl-1-phosphate phosphatase (EC 3.1.3.87). Genes: mtnX (SAMN05444392_108105, A0A1M4Z975)
  2-hydroxy-5-methylsulfanyl-3-oxopent-1-enyl phosphate + H2O = 1,2-dihydroxy-5-(methylsulfanyl)pent-1-en-3-one + phosphate [RHEA:14481]
Step 5 of 6: acireductone dioxygenase (Fe(2+)-requiring) (EC 1.13.11.54); acireductone dioxygenase (Ni(2+)-requiring) (EC 1.13.11.53). Genes: mtnD (SAMN05444392_108107, A0A1M4Z8U0)
  1,2-dihydroxy-5-(methylsulfanyl)pent-1-en-3-one + O2 = 4-methylsulfanyl-2-oxobutanoate + formate + 2 H(+) [RHEA:24504]
  1,2-dihydroxy-5-(methylsulfanyl)pent-1-en-3-one + O2 = 3-(methylsulfanyl)propanoate + CO + formate + 2 H(+) [RHEA:14161]
